One subsystem of EMBL GEMs Methylosarcina fibrata AML C10, a genome-scale metabolic model of Methylosarcina fibrata AML C10: 100 reactions and 40 genes.
The model file names no subsystems; reactions are grouped by the subsystem or pathway that their identifiers have in BiGG, VMH, KEGG or MetaCyc, so a group may be only a fragment of its pathway.

1. 3-oxoacyl-[acyl-carrier-protein] reductase (n-C4:0), EC 1.1.1.100
   Acetoacetyl-ACP + H+ + NADPH <=> (3R)-3-Hydroxyacyl-[acyl-carrier protein] + NADP+  (cytosol)
   Genes: WP_020562295.1 or WP_020562755.1 or WP_020563277.1 or WP_020563736.1

2. 3-hydroxyacyl-[acyl-carrier-protein] dehydratase (n-C4:0), EC 4.2.1.58
   (3R)-3-Hydroxyacyl-[acyl-carrier protein] => But-2-enoyl-[acyl-carrier protein] + H2O  (cytosol)
   Genes: WP_020561447.1 or WP_020564870.1

3. Enoyl-[acyl-carrier-protein] reductase (NADH) (n-C4:0), EC 2.3.1.-
   But-2-enoyl-[acyl-carrier protein] + H+ + NADH => Butyryl-ACP (n-C4:0ACP) + NAD+  (cytosol)
   Genes: WP_020564108.1

4. 3-oxoacyl-[acyl-carrier-protein] synthase (n-C6:0), EC 2.3.1.86
   Butyryl-ACP (n-C4:0ACP) + H+ + Malonyl-[acyl-carrier protein] => 3-Oxohexanoyl-[acyl-carrier protein] + Acyl carrier protein + CO2  (cytosol)
   Genes: WP_020561448.1 or WP_020564495.1 or WP_026223470.1

5. 3-oxoacyl-[acyl-carrier-protein] reductase (n-C6:0), EC 2.3.1.86
   3-Oxohexanoyl-[acyl-carrier protein] + H+ + NADPH <=> (R)-3-Hydroxyhexanoyl-[acyl-carrier protein] + NADP+  (cytosol)
   Genes: WP_020562295.1 or WP_020562755.1 or WP_020563277.1 or WP_020563736.1

6. 3-hydroxyacyl-[acyl-carrier-protein] dehydratase (n-C6:0), EC 4.2.1.59
   (R)-3-Hydroxyhexanoyl-[acyl-carrier protein] => H2O + Trans-Hex-2-enoyl-[acyl-carrier protein]  (cytosol)
   Genes: WP_020561447.1 or WP_020564870.1

7. Enoyl-[acyl-carrier-protein] reductase (NADH) (n-C6:0), EC 2.3.1.-
   H+ + NADH + Trans-Hex-2-enoyl-[acyl-carrier protein] => Hexanoyl-ACP (n-C6:0ACP) + NAD+  (cytosol)
   Genes: WP_020564108.1

8. 3-oxoacyl-[acyl-carrier-protein] synthase (n-C8:0), EC 2.3.1.86
   H+ + Hexanoyl-ACP (n-C6:0ACP) + Malonyl-[acyl-carrier protein] => 3-Oxooctanoyl-[acyl-carrier protein] + Acyl carrier protein + CO2  (cytosol)
   Genes: WP_020561448.1 or WP_020564495.1 or WP_026223470.1

9. 3-oxoacyl-[acyl-carrier-protein] reductase (n-C8:0), EC 2.3.1.86
   3-Oxooctanoyl-[acyl-carrier protein] + H+ + NADPH <=> (R)-3-Hydroxyoctanoyl-[acyl-carrier protein] + NADP+  (cytosol)
   Genes: WP_020562295.1 or WP_020562755.1 or WP_020563277.1 or WP_020563736.1

10. 3-hydroxyacyl-[acyl-carrier-protein] dehydratase (n-C8:0), EC 4.2.1.59
   (R)-3-Hydroxyoctanoyl-[acyl-carrier protein] => H2O + Trans-Oct-2-enoyl-[acyl-carrier protein]  (cytosol)
   Genes: WP_020561447.1 or WP_020564870.1

11. Enoyl-[acyl-carrier-protein] reductase (NADH) (n-C8:0), EC 2.3.1.-
   H+ + NADH + Trans-Oct-2-enoyl-[acyl-carrier protein] => NAD+ + Octanoyl-ACP (n-C8:0ACP)  (cytosol)
   Genes: WP_020564108.1

12. 3-oxoacyl-[acyl-carrier-protein] synthase (n-C10:0), EC 2.3.1.86
   H+ + Malonyl-[acyl-carrier protein] + Octanoyl-ACP (n-C8:0ACP) => 3-Oxodecanoyl-[acyl-carrier protein] + Acyl carrier protein + CO2  (cytosol)
   Genes: WP_020561448.1 or WP_020564495.1 or WP_026223470.1

13. 3-oxoacyl-[acyl-carrier-protein] reductase (n-C10:0), EC 2.3.1.86
   3-Oxodecanoyl-[acyl-carrier protein] + H+ + NADPH <=> (R)-3-Hydroxydecanoyl-[acyl-carrier protein] + NADP+  (cytosol)
   Genes: WP_020562295.1 or WP_020562755.1 or WP_020563277.1 or WP_020563736.1

14. 3-hydroxyacyl-[acyl-carrier-protein] dehydratase (n-C10:0), EC 4.2.1.59
   (R)-3-Hydroxydecanoyl-[acyl-carrier protein] => H2O + Trans-Dec-2-enoyl-[acyl-carrier protein]  (cytosol)
   Genes: WP_020561447.1 or WP_020564870.1

15. Enoyl-[acyl-carrier-protein] reductase (NADH) (n-C10:0), EC 2.3.1.-
   H+ + NADH + Trans-Dec-2-enoyl-[acyl-carrier protein] => Decanoyl-ACP (n-C10:0ACP) + NAD+  (cytosol)
   Genes: WP_020564108.1

16. 3-oxoacyl-[acyl-carrier-protein] synthase (n-C12:0), EC 2.3.1.86
   Decanoyl-ACP (n-C10:0ACP) + H+ + Malonyl-[acyl-carrier protein] => 3-Oxododecanoyl-[acyl-carrier protein] + Acyl carrier protein + CO2  (cytosol)
   Genes: WP_020561448.1 or WP_020564495.1 or WP_026223470.1

17. 3-oxoacyl-[acyl-carrier-protein] reductase (n-C12:0), EC 2.3.1.86
   3-Oxododecanoyl-[acyl-carrier protein] + H+ + NADPH <=> (R)-3-Hydroxydodecanoyl-[acyl-carrier protein] + NADP+  (cytosol)
   Genes: WP_020562295.1 or WP_020562755.1 or WP_020563277.1 or WP_020563736.1

18. 3-hydroxyacyl-[acyl-carrier-protein] dehydratase (n-C12:0), EC 4.2.1.59
   (R)-3-Hydroxydodecanoyl-[acyl-carrier protein] => H2O + Trans-Dodec-2-enoyl-[acyl-carrier protein]  (cytosol)
   Genes: WP_020561447.1 or WP_020564870.1

19. Enoyl-[acyl-carrier-protein] reductase (NADH) (n-C12:0), EC 2.3.1.-
   H+ + NADH + Trans-Dodec-2-enoyl-[acyl-carrier protein] => Dodecanoyl-ACP (n-C12:0ACP) + NAD+  (cytosol)
   Genes: WP_020564108.1

20. 3-oxoacyl-[acyl-carrier-protein] synthase (n-C14:0), EC 2.3.1.86
   Dodecanoyl-ACP (n-C12:0ACP) + H+ + Malonyl-[acyl-carrier protein] => 3-Oxotetradecanoyl-[acyl-carrier protein] + Acyl carrier protein + CO2  (cytosol)
   Genes: WP_020561448.1 or WP_020564495.1 or WP_026223470.1

21. 3-oxoacyl-[acyl-carrier-protein] reductase (n-C14:0), EC 2.3.1.86
   3-Oxotetradecanoyl-[acyl-carrier protein] + H+ + NADPH <=> (R)-3-Hydroxytetradecanoyl-[acyl-carrier protein] + NADP+  (cytosol)
   Genes: WP_020562295.1 or WP_020562755.1 or WP_020563277.1 or WP_020563736.1

22. 3-hydroxyacyl-[acyl-carrier-protein] dehydratase (n-C14:0), EC 4.2.1.59
   (R)-3-Hydroxytetradecanoyl-[acyl-carrier protein] => H2O + Trans-Tetradec-2-enoyl-[acyl-carrier protein]  (cytosol)
   Genes: WP_020561447.1 or WP_020564870.1

23. Enoyl-[acyl-carrier-protein] reductase (NADH) (n-C14:0), EC 2.3.1.-
   H+ + NADH + Trans-Tetradec-2-enoyl-[acyl-carrier protein] => Myristoyl-ACP (n-C14:0ACP) + NAD+  (cytosol)
   Genes: WP_020564108.1

24. 3-oxoacyl-[acyl-carrier-protein] synthase (n-C16:0), EC 2.3.1.86
   H+ + Malonyl-[acyl-carrier protein] + Myristoyl-ACP (n-C14:0ACP) => 3-Oxohexadecanoyl-[acyl-carrier protein] + Acyl carrier protein + CO2  (cytosol)
   Genes: WP_020561448.1 or WP_020564495.1 or WP_026223470.1

25. 3-oxoacyl-[acyl-carrier-protein] reductase (n-C16:0), EC 2.3.1.86
   3-Oxohexadecanoyl-[acyl-carrier protein] + H+ + NADPH <=> R-3-hydroxypalmitoyl-[acyl-carrier protein] + NADP+  (cytosol)
   Genes: WP_020562295.1 or WP_020562755.1 or WP_020563277.1 or WP_020563736.1

26. 3-hydroxyacyl-[acyl-carrier-protein] dehydratase (n-C16:0), EC 4.2.1.59
   R-3-hydroxypalmitoyl-[acyl-carrier protein] => H2O + Trans-Hexadec-2-enoyl-[acyl-carrier protein]  (cytosol)
   Genes: WP_020561447.1 or WP_020564870.1

27. Enoyl-[acyl-carrier-protein] reductase (NADH) (n-C16:0), EC 1.3.1.9
   H+ + NADH + Trans-Hexadec-2-enoyl-[acyl-carrier protein] => NAD+ + Palmitoyl-ACP (n-C16:0ACP)  (cytosol)
   Genes: WP_020564108.1

28. 3-oxoacyl-[acyl-carrier-protein] synthase (n-C18:0), EC 2.3.1.41
   H+ + Malonyl-[acyl-carrier protein] + Palmitoyl-ACP (n-C16:0ACP) => 3-Oxooctadecanoyl-[acyl-carrier protein] + Acyl carrier protein + CO2  (cytosol)
   Genes: WP_020561448.1 or WP_020564495.1 or WP_026223470.1

29. 3-oxoacyl-[acyl-carrier-protein] reductase (n-C18:0), EC 1.1.1.100
   3-Oxooctadecanoyl-[acyl-carrier protein] + H+ + NADPH <=> (R)-3-Hydroxyoctadecanoyl-[acyl-carrier protein] + NADP+  (cytosol)
   Genes: WP_020562295.1 or WP_020562755.1 or WP_020563277.1 or WP_020563736.1

30. 3-hydroxyacyl-[acyl-carrier-protein] dehydratase (n-C18:0), EC 4.2.1.61
   (R)-3-Hydroxyoctadecanoyl-[acyl-carrier protein] => H2O + Trans-octadec-2-enoyl-[acyl-carrier protein]  (cytosol)
   Genes: WP_020561447.1 or WP_020564870.1

31. Enoyl-[acyl-carrier-protein] reductase (NADH) (n-C18:0), EC 1.3.1.9
   H+ + NADH + Trans-octadec-2-enoyl-[acyl-carrier protein] => NAD+ + Octadecanoyl-ACP (n-C18:0ACP)  (cytosol)
   Genes: WP_020564108.1

32. Enoyl-[acyl-carrier-protein] reductase (NADPH) (n-C18:0), EC 1.3.1.10
   H+ + NADPH + Trans-octadec-2-enoyl-[acyl-carrier protein] => NADP+ + Octadecanoyl-ACP (n-C18:0ACP)  (cytosol)
   Genes: WP_020564108.1

33. Acyl-[acyl-carrier-protein] synthetase (n-C14:0), EC 6.2.1.20
   Acyl carrier protein + ATP + Tetradecanoate (n-C14:0) => AMP + Myristoyl-ACP (n-C14:0ACP) + Diphosphate  (cytosol)
   Genes: WP_020561803.1 or WP_020561806.1 or (WP_014148504.1 and WP_020561806.1)

34. Acyl-[acyl-carrier-protein] synthetase  (n-C14:1), EC 6.2.1.20
   Acyl carrier protein + ATP + Tetradecenoate (n-C14:1) => AMP + Diphosphate + Cis-tetradec-7-enoyl-[acyl-carrier protein] (n-C14:1)  (cytosol)
   Genes: WP_020561803.1 or WP_020561806.1 or (WP_014148504.1 and WP_020561806.1)

35. 3-oxoacyl-[acyl-carrier-protein] synthase (n-C16:1), EC 2.3.1.41
   H+ + Malonyl-[acyl-carrier protein] + Cis-tetradec-7-enoyl-[acyl-carrier protein] (n-C14:1) => 3-oxo-cis-palm-9-eoyl-[acyl-carrier protein] + Acyl carrier protein + CO2  (cytosol)
   Genes: WP_020561448.1 or WP_020564495.1

36. 3-oxoacyl-[acyl-carrier-protein] reductase (n-C16:1), EC 1.1.1.100
   3-oxo-cis-palm-9-eoyl-[acyl-carrier protein] + H+ + NADPH => (R)-3-hydroxy-cis-palm-9-eoyl-[acyl-carrier protein] + NADP+  (cytosol)
   Genes: WP_020562295.1 or WP_020562755.1 or WP_020563277.1 or WP_020563736.1

37. 3-hydroxyacyl-[acyl-carrier-protein] dehydratase (n-C16:1), EC 4.2.1.61
   (R)-3-hydroxy-cis-palm-9-eoyl-[acyl-carrier protein] => H2O + Trans-3-cis-9-palmitoleoyl-[acyl-carrier protein]  (cytosol)
   Genes: WP_020561447.1 or WP_020564870.1

38. Enoyl-[acyl-carrier-protein] reductase (NADH) (n-C16:1), EC 1.3.1.9
   H+ + NADH + Trans-3-cis-9-palmitoleoyl-[acyl-carrier protein] => Cis-hexadec-9-enoyl-[acyl-carrier protein] (n-C16:1) + NAD+  (cytosol)
   Genes: WP_020564108.1

39. 3-oxoacyl-[acyl-carrier-protein] synthase (n-C18:1), EC 2.3.1.179
   H+ + Cis-hexadec-9-enoyl-[acyl-carrier protein] (n-C16:1) + Malonyl-[acyl-carrier protein] => 3-oxo-cis-vacc-11-enoyl-[acyl-carrier protein] + Acyl carrier protein + CO2  (cytosol)
   Genes: WP_020561448.1 or WP_020564495.1 or WP_026223470.1

40. 3-oxoacyl-[acyl-carrier-protein] reductase (n-C18:1), EC 1.1.1.100
   3-oxo-cis-vacc-11-enoyl-[acyl-carrier protein] + H+ + NADPH => (R)-3-hydroxy-cis-vacc-11-enoyl-[acyl-carrier protein] + NADP+  (cytosol)
   Genes: WP_020562295.1 or WP_020562755.1 or WP_020563277.1 or WP_020563736.1

41. 3-hydroxyacyl-[acyl-carrier-protein] dehydratase (n-C18:1), EC 4.2.1.61
   (R)-3-hydroxy-cis-vacc-11-enoyl-[acyl-carrier protein] => H2O + Trans-3-cis-11-vacceoyl-[acyl-carrier protein]  (cytosol)
   Genes: WP_020561447.1 or WP_020564870.1

42. Enoyl-[acyl-carrier-protein] reductase (NADH) (n-C18:1), EC 1.3.1.9
   H+ + NADH + Trans-3-cis-11-vacceoyl-[acyl-carrier protein] => NAD+ + Cis-octadec-11-enoyl-[acyl-carrier protein] (n-C18:1)  (cytosol)
   Genes: WP_020564108.1

43. Enoyl-[acyl-carrier-protein] reductase (NADPH) (n-C18:1), EC 1.3.1.10
   H+ + NADPH + Trans-3-cis-11-vacceoyl-[acyl-carrier protein] => NADP+ + Cis-octadec-11-enoyl-[acyl-carrier protein] (n-C18:1)  (cytosol)
   Genes: WP_020564108.1

44. Acyl-[acyl-carrier-protein] synthetase  (n-C16:0), EC 6.2.1.20
   Acyl carrier protein + ATP + Hexadecanoate (n-C16:0) => AMP + Palmitoyl-ACP (n-C16:0ACP) + Diphosphate  (cytosol)
   Genes: WP_020561803.1 or WP_020561806.1 or (WP_014148504.1 and WP_020561806.1)

45. Acyl-[acyl-carrier-protein] synthetase  (n-C16:1)
   Acyl carrier protein + ATP + Hexadecenoate (n-C16:1) => AMP + Cis-hexadec-9-enoyl-[acyl-carrier protein] (n-C16:1) + Diphosphate  (cytosol)
   Genes: WP_020561803.1 or WP_020561806.1 or (WP_014148504.1 and WP_020561806.1)

46. Acyl-[acyl-carrier-protein] synthetase  (n-C18:1)
   Acyl carrier protein + ATP + Octadecenoate (n-C18:1) => AMP + Cis-octadec-11-enoyl-[acyl-carrier protein] (n-C18:1) + Diphosphate  (cytosol)
   Genes: WP_020561803.1 or WP_020561806.1 or (WP_014148504.1 and WP_020561806.1)

47. Acyl-[acyl-carrier-protein] synthetase  (n-C18:0), EC 6.2.1.20
   Acyl carrier protein + ATP + Octadecanoate (n-C18:0) => AMP + Octadecanoyl-ACP (n-C18:0ACP) + Diphosphate  (cytosol)
   Genes: WP_020561803.1 or (WP_014148504.1 and WP_020561806.1)

48. Acyl-[acyl-carrier-protein] synthetase  (n-C12:0), EC 6.2.1.
   Acyl carrier protein + ATP + Dodecanoate (n-C12:0) => AMP + Dodecanoyl-ACP (n-C12:0ACP) + Diphosphate  (cytosol)
   Genes: WP_020561803.1 or (WP_014148504.1 and WP_020561806.1)

49. Acyl-[acyl-carrier-protein] synthetase  (n-C8:0), EC 6.2.1.
   Acyl carrier protein + ATP + Octanoate (n-C8:0) => AMP + Octanoyl-ACP (n-C8:0ACP) + Diphosphate  (cytosol)
   Genes: WP_020561803.1 or (WP_014148504.1 and WP_020561806.1)

50. Fatty-acyl-ACP hydrolase, EC 3.1.2.21
   H2O + Octanoyl-ACP (n-C8:0ACP) => Acyl carrier protein + H+ + Octanoate (n-C8:0)  (cytosol)

51. Enoyl-[acyl-carrier-protein] reductase (NADPH) (n-C16:1), EC 1.3.1.10
   H+ + NADPH + Trans-3-cis-9-palmitoleoyl-[acyl-carrier protein] => Cis-hexadec-9-enoyl-[acyl-carrier protein] (n-C16:1) + NADP+  (cytosol)
   Genes: WP_020564108.1

52. Enoyl-[acyl-carrier-protein] reductase (NADPH) (n-C16:0), EC 1.3.1.10
   H+ + NADPH + Trans-Hexadec-2-enoyl-[acyl-carrier protein] => NADP+ + Palmitoyl-ACP (n-C16:0ACP)  (cytosol)
   Genes: WP_020564108.1

53. Enoyl-[acyl-carrier-protein] reductase (NADPH) (n-C14:0), EC 2.3.1.86
   H+ + NADPH + Trans-Tetradec-2-enoyl-[acyl-carrier protein] => Myristoyl-ACP (n-C14:0ACP) + NADP+  (cytosol)
   Genes: WP_020564108.1

54. Enoyl-[acyl-carrier-protein] reductase (NADPH) (n-C12:0), EC 2.3.1.86
   H+ + NADPH + Trans-Dodec-2-enoyl-[acyl-carrier protein] => Dodecanoyl-ACP (n-C12:0ACP) + NADP+  (cytosol)
   Genes: WP_020564108.1

55. Enoyl-[acyl-carrier-protein] reductase (NADPH) (n-C10:0), EC 2.3.1.86
   H+ + NADPH + Trans-Dec-2-enoyl-[acyl-carrier protein] => Decanoyl-ACP (n-C10:0ACP) + NADP+  (cytosol)
   Genes: WP_020564108.1

56. Trans-2-decenoyl-ACP isomerase
   Trans-Dec-2-enoyl-[acyl-carrier protein] <=> Cis-dec-3-enoyl-[acyl-carrier protein] (n-C10:1)  (cytosol)
   Genes: WP_020561447.1 or WP_020564870.1

57. 3-oxoacyl-[acyl-carrier-protein] synthase (n-C12:1), EC 2.3.1.41
   Cis-dec-3-enoyl-[acyl-carrier protein] (n-C10:1) + H+ + Malonyl-[acyl-carrier protein] => 3-oxo-cis-dodec-5-enoyl-[acyl-carrier protein] + Acyl carrier protein + CO2  (cytosol)
   Genes: WP_020561448.1 or WP_020564495.1

58. 3-oxoacyl-[acyl-carrier-protein] reductase (n-C12:1), EC 1.1.1.100
   3-oxo-cis-dodec-5-enoyl-[acyl-carrier protein] + H+ + NADPH => (R)-3-hydroxy-cis-dodec-5-enoyl-[acyl-carrier protein] + NADP+  (cytosol)
   Genes: WP_020562295.1 or WP_020562755.1 or WP_020563277.1 or WP_020563736.1

59. 3-hydroxyacyl-[acyl-carrier-protein] dehydratase (n-C12:1), EC 4.2.1.61
   (R)-3-hydroxy-cis-dodec-5-enoyl-[acyl-carrier protein] => H2O + Trans-3-cis-5-dodecenoyl-[acyl-carrier protein]  (cytosol)
   Genes: WP_020561447.1 or WP_020564870.1

60. Enoyl-[acyl-carrier-protein] reductase (NADH) (n-C12:1), EC 1.3.1.9
   H+ + NADH + Trans-3-cis-5-dodecenoyl-[acyl-carrier protein] => Cis-dodec-5-enoyl-[acyl-carrier protein] (n-C12:1) + NAD+  (cytosol)
   Genes: WP_020564108.1

61. 3-oxoacyl-[acyl-carrier-protein] synthase (n-C14:1), EC 2.3.1.41
   Cis-dodec-5-enoyl-[acyl-carrier protein] (n-C12:1) + H+ + Malonyl-[acyl-carrier protein] => 3-oxo-cis-myristol-7-eoyl-[acyl-carrier protein] + Acyl carrier protein + CO2  (cytosol)
   Genes: WP_020561448.1 or WP_020564495.1

62. 3-oxoacyl-[acyl-carrier-protein] reductase (n-C14:1), EC 1.1.1.100
   3-oxo-cis-myristol-7-eoyl-[acyl-carrier protein] + H+ + NADPH => (R)-3-hydroxy-cis-myristol-7-eoyl-[acyl-carrier protein] + NADP+  (cytosol)
   Genes: WP_020562295.1 or WP_020562755.1 or WP_020563277.1 or WP_020563736.1

63. 3-hydroxyacyl-[acyl-carrier-protein] dehydratase (n-C14:1), EC 4.2.1.61
   (R)-3-hydroxy-cis-myristol-7-eoyl-[acyl-carrier protein] => H2O + Trans-3-cis-7-myristoleoyl-[acyl-carrier protein]  (cytosol)
   Genes: WP_020561447.1 or WP_020564870.1

64. Enoyl-[acyl-carrier-protein] reductase (NADH) (n-C14:1), EC 1.3.1.9
   H+ + NADH + Trans-3-cis-7-myristoleoyl-[acyl-carrier protein] => NAD+ + Cis-tetradec-7-enoyl-[acyl-carrier protein] (n-C14:1)  (cytosol)
   Genes: WP_020564108.1

65. Enoyl-[acyl-carrier-protein] reductase (NADPH) (n-C14:1), EC 1.3.1.10
   H+ + NADPH + Trans-3-cis-7-myristoleoyl-[acyl-carrier protein] => NADP+ + Cis-tetradec-7-enoyl-[acyl-carrier protein] (n-C14:1)  (cytosol)
   Genes: WP_020564108.1

66. Enoyl-[acyl-carrier-protein] reductase (NADPH) (n-C12:1), EC 1.3.1.10
   H+ + NADPH + Trans-3-cis-5-dodecenoyl-[acyl-carrier protein] => Cis-dodec-5-enoyl-[acyl-carrier protein] (n-C12:1) + NADP+  (cytosol)
   Genes: WP_020564108.1

67. Enoyl-[acyl-carrier-protein] reductase (NADPH) (n-C8:0), EC 2.3.1.86
   H+ + NADPH + Trans-Oct-2-enoyl-[acyl-carrier protein] => NADP+ + Octanoyl-ACP (n-C8:0ACP)  (cytosol)
   Genes: WP_020564108.1

68. Enoyl-[acyl-carrier-protein] reductase (NADPH) (n-C6:0), EC 2.3.1.86
   H+ + NADPH + Trans-Hex-2-enoyl-[acyl-carrier protein] => Hexanoyl-ACP (n-C6:0ACP) + NADP+  (cytosol)
   Genes: WP_020564108.1

69. Enoyl-[acyl-carrier-protein] reductase (NADPH) (n-C4:0), EC 2.3.1.86
   But-2-enoyl-[acyl-carrier protein] + H+ + NADPH => Butyryl-ACP (n-C4:0ACP) + NADP+  (cytosol)
   Genes: WP_020564108.1

70. D-alanine-D-alanine ligase (reversible), EC 6.3.2.4
   2 D-Alanine + ATP <=> ADP + D-Alanyl-D-alanine + H+ + Phosphate  (cytosol)
   Genes: WP_083918244.1

71. UDP-N-acetylmuramoyl-L-alanyl-D-glutamyl-meso-2,6-diaminopimeloyl-D-alanyl-D-alanine synthetase, EC 6.3.2.10
   D-Alanyl-D-alanine + ATP + UDP-N-acetylmuramoyl-L-alanyl-D-gamma-glutamyl-meso-2,6-diaminopimelate => ADP + H+ + Phosphate + UDP-N-acetylmuramoyl-L-alanyl-D-glutamyl-meso-2,6-diaminopimeloyl-D-alanyl-D-alanine  (cytosol)
   Genes: WP_020564790.1

72. Phospho-N-acetylmuramoyl-pentapeptide-transferase (meso-2,6-diaminopimelate), EC 2.7.8.13
   Undecaprenyl phosphate + UDP-N-acetylmuramoyl-L-alanyl-D-glutamyl-meso-2,6-diaminopimeloyl-D-alanyl-D-alanine => Undecaprenyl-diphospho-N-acetylmuramoyl-L-alanyl-D-glutamyl-meso-2,6-diaminopimeloyl-D-alanyl-D-alanine + UMP  (cytosol)
   Genes: WP_020564791.1

73. UDP-N-acetylglucosamine-N-acetylmuramyl-(pentapeptide)pyrophosphoryl-undecaprenol N-acetylglucosamine transferase, EC 2.4.1.227
   UDP-N-acetyl-D-glucosamine + Undecaprenyl-diphospho-N-acetylmuramoyl-L-alanyl-D-glutamyl-meso-2,6-diaminopimeloyl-D-alanyl-D-alanine => H+ + Undecaprenyl-diphospho-N-acetylmuramoyl-(N-acetylglucosamine)-L-ala-D-glu-meso-2,6-diaminopimeloyl-D-ala-D-ala + UDP  (cytosol)
   Genes: WP_020564794.1

74. Ethanolamine ammonia-lyase, EC 4.3.1.7
   Ethanolamine => Acetaldehyde + Ammonium  (cytosol)
   Genes: WP_020563209.1 and WP_020563210.1

75. Fatty-acid-CoA ligase (tetradecenoate transport via vectoral Co-A coupling)
   ATP [cytosol] + CoA [cytosol] + H+ [periplasm] + Tetradecenoate (n-C14:1) [periplasm] => AMP [cytosol] + H+ [cytosol] + Diphosphate [cytosol] + Tetradecenoyl-CoA (n-C14:1CoA) [cytosol]

76. Fatty-acid-CoA ligase (hexadecenoate transport via vectoral Co-A coupling)
   ATP [cytosol] + CoA [cytosol] + H+ [periplasm] + Hexadecenoate (n-C16:1) [periplasm] => AMP [cytosol] + H+ [cytosol] + Hexadecenoyl-CoA (n-C16:1CoA) [cytosol] + Diphosphate [cytosol]

77. Fatty-acid-CoA thioesterase (hexadecenoate)
   H2O + Hexadecenoyl-CoA (n-C16:1CoA) => CoA + H+ + Hexadecenoate (n-C16:1)  (cytosol)

78. Glucosamine-1-phosphate N-acetyltransferase, EC 2.3.1.157
   Acetyl-CoA + D-Glucosamine 1-phosphate => N-Acetyl-D-glucosamine 1-phosphate + CoA + H+  (cytosol)
   Genes: WP_020565030.1

79. UDP-N-acetylglucosamine diphosphorylase, EC 2.7.7.23
   N-Acetyl-D-glucosamine 1-phosphate + H+ + UTP => Diphosphate + UDP-N-acetyl-D-glucosamine  (cytosol)
   Genes: WP_020565030.1

80. UDP-N-acetylglucosamine 1-carboxyvinyltransferase, EC 2.5.1.7
   Phosphoenolpyruvate + UDP-N-acetyl-D-glucosamine => Phosphate + UDP-N-acetyl-3-O-(1-carboxyvinyl)-D-glucosamine  (cytosol)
   Genes: WP_020564988.1

81. UDP-N-acetylenolpyruvoylglucosamine reductase, EC 1.3.1.98
   H+ + NADPH + UDP-N-acetyl-3-O-(1-carboxyvinyl)-D-glucosamine => NADP+ + UDP-N-acetylmuramate  (cytosol)
   Genes: WP_020564796.1

82. UDP-N-acetylmuramoyl-L-alanine synthetase, EC 6.3.2.8
   L-Alanine + ATP + UDP-N-acetylmuramate => ADP + H+ + Phosphate + UDP-N-acetylmuramoyl-L-alanine  (cytosol)
   Genes: WP_085984354.1

83. UDP-N-acetylmuramoyl-L-alanyl-D-glutamate synthetase, EC 6.3.2.9
   ATP + D-Glutamate + UDP-N-acetylmuramoyl-L-alanine => ADP + H+ + Phosphate + UDP-N-acetylmuramoyl-L-alanyl-D-glutamate  (cytosol)
   Genes: WP_020564792.1

84. UDP-N-acetylmuramoyl-L-alanyl-D-glutamyl-meso-2,6-diaminopimelate synthetase, EC 6.3.2.13
   Meso-2,6-Diaminoheptanedioate + ATP + UDP-N-acetylmuramoyl-L-alanyl-D-glutamate => ADP + H+ + Phosphate + UDP-N-acetylmuramoyl-L-alanyl-D-gamma-glutamyl-meso-2,6-diaminopimelate  (cytosol)
   Genes: WP_020564789.1

85. UTP-glucose-1-phosphate uridylyltransferase (irreversible), EC 2.7.7.9
   D-Glucose 1-phosphate + H+ + UTP => Diphosphate + UDPglucose  (cytosol)
   Genes: WP_020562331.1

86. UDPglucose 6-dehydrogenase, EC 1.1.1.22
   H2O + 2 NAD+ + UDPglucose => 3 H+ + 2 NADH + UDP-D-glucuronate  (cytosol)
   Genes: WP_026223402.1

87. Glutamine-fructose-6-phosphate transaminase, EC 2.6.1.16
   D-Fructose 6-phosphate + L-Glutamine => D-Glucosamine 6-phosphate + L-Glutamate  (cytosol)
   Genes: WP_020565031.1

88. Phosphoglucosamine mutase, EC 5.4.2.10
   D-Glucosamine 1-phosphate <=> D-Glucosamine 6-phosphate  (cytosol)
   Genes: WP_020565800.1

89. Glutamate racemase, EC 5.1.1.3
   D-Glutamate <=> L-Glutamate  (cytosol)
   Genes: WP_020565442.1

90. Mannose-1-phosphate guanylyltransferase (GDP), EC 2.7.7.22
   GDP + H+ + D-Mannose 1-phosphate => GDP-D-mannose + Phosphate  (cytosol)
   Genes: WP_020562332.1 or WP_020562338.1 or WP_026223638.1

91. GDP-mannose mannosyl hydrolase
   GDP-D-mannose + H2O => GDP + H+ + D-Mannose  (cytosol)
   Genes: WP_020564978.1

92. Murein D,D-carboxypeptidase (murein5px4p) (periplasm), EC 3.4.16.4
   H2O + Two disacharide linked murein units, pentapeptide crosslinked tetrapeptide (A2pm->D-ala) (middle of chain) => D-Alanine + Two disacharide linked murein units, tetrapeptide corsslinked tetrapeptide (A2pm->D-ala) (middle of chain)  (extracellular space)
   Genes: WP_020565125.1

93. Murein D,D-carboxypeptidase (murein5px4px4p) (periplasm), EC 3.4.16.4
   H2O + Three disacharide linked murein units (pentapeptide crosslinked tetrapeptide (A2pm->D-ala) tetrapeptide corsslinked tetrapeptide (A2pm->D-ala)) (middle of chain) => D-Alanine + Three disacharide linked murein units (tetrapeptide crosslinked tetrapeptide (A2pm->D-ala) & tetrapeptide corsslinked tetrapeptide (A2pm->D-ala)) (middle of chain)  (extracellular space)
   Genes: WP_020565125.1

94. Murein D,D-carboxypeptidase (murein5p5p) (periplasm), EC 3.4.16.4
   H2O + Two linked disacharide pentapeptide murein units (uncrosslinked, middle of chain) => D-Alanine + Two linked disacharide pentapeptide and tetrapeptide murein units (uncrosslinked, middle of chain)  (extracellular space)
   Genes: WP_020565125.1

95. Murein D,D-carboxypeptidase (murein5p4p) (periplasm), EC 3.4.16.4
   H2O + Two linked disacharide pentapeptide and tetrapeptide murein units (uncrosslinked, middle of chain) => D-Alanine + Two linked disacharide tetrapeptide murein units (uncrosslinked, middle of chain)  (extracellular space)
   Genes: WP_020565125.1

96. Murein D,D-carboxypeptidase (murein5p3p) (periplasm), EC 3.4.16.4
   H2O + Two linked disacharide pentapeptide and tripeptide murein units (uncrosslinked, middle of chain) => D-Alanine + Two linked disacharide tetrapeptide and tripeptide murein units (uncrosslinked, middle of chain)  (extracellular space)
   Genes: WP_020565125.1

97. Myo-inositol 1-phosphatase, EC 3.1.3.25
   H2O + 1D-myo-Inositol 1-phosphate => Myo-Inositol + Phosphate  (cytosol)
   Genes: WP_020563840.1

98. DTDP-4-dehydrorhamnose reductase, EC 1.1.1.133
   DTDP-4-dehydro-6-deoxy-L-mannose + H+ + NADPH => DTDP-L-rhamnose + NADP+  (cytosol)
   Genes: WP_020564240.1

99. Undecaprenyl-diphosphatase
   H2O + Undecaprenyl diphosphate => H+ + Phosphate + Undecaprenyl phosphate  (cytosol)
   Genes: WP_020563862.1

100. Undecaprenyl phosphate 4-amino-4-deoxy L-arabinose synthase
   Undecaprenyl phosphate + Uridine 5''-diphospho-{beta}-4-deoxy-4-amino-L-arabinose => Undecaprenyl phosphate-4-amino-4-deoxy-L-arabinose + UDP  (cytosol)
   Genes: WP_020564092.1 or WP_020565202.1

Subsystem: Cell Envelope Biosynthesis